Protein translocation > chloroplast > inner envelope Sec2 post-import insertion system > component SecY2
Eucalyptus grandis, MapMan bin assignment (PLAZA 5.0)

Identifier: 23.1.4.2
Parent bin: Protein translocation > chloroplast > inner envelope Sec2 post-import insertion system

Genes assigned to this bin (1):
- LOC104426668 (preprotein translocase subunit SCY2, chloroplastic)
